Pathway: Pantothenate and CoA biosynthesis - Simiaoa sunii
KEGG pathway ssun00770
Organism: Simiaoa sunii (Prokaryotes > Bacteria > Clostridia > Simiaoa)
Genes are placed on KEGG's reference pathway by orthology. The organism may not use every step.
Class: Metabolism > Metabolism of cofactors and vitamins

[Coenzyme A biosynthesis, pantothenate => CoA (module M00120, partly present)]
1. Pantothenate => D-4'-Phosphopantothenate. ATP + Pantothenate <=> ADP + D-4'-Phosphopantothenate (R03018, EC 2.7.1.33). Catalysed by type III pantothenate kinase: H9Q77_02410; type II pantothenate kinase: coaW (H9Q77_10615).
2. D-4'-Phosphopantothenate => (R)-4'-Phosphopantothenoyl-L-cysteine. Reaction R04230 or R04231. No gene is listed for this step.
3. (R)-4'-Phosphopantothenoyl-L-cysteine => Pantetheine 4'-phosphate. Reaction R03269. No gene is listed for this step.
4. Pantetheine 4'-phosphate <=> Dephospho-CoA. ATP + Pantetheine 4'-phosphate <=> Diphosphate + Dephospho-CoA (R03035, EC 2.7.7.3). Catalysed by pantetheine-phosphate adenylyltransferase: coaD (H9Q77_08130).
5. Dephospho-CoA => CoA. ATP + Dephospho-CoA <=> ADP + CoA (R00130, EC 2.7.1.24). Catalysed by dephospho-CoA kinase: H9Q77_07020.

[Further reactions]
2-Dehydropantoate <=> (R)-Pantoate. (R)-Pantoate + NADP+ <=> 2-Dehydropantoate + NADPH + H+ (R02472, EC 1.1.1.169). Catalysed by 2-dehydropantoate 2-reductase: H9Q77_01040.
L-Valine <=> 3-Methyl-2-oxobutanoic acid. L-Valine + 2-Oxoglutarate <=> 3-Methyl-2-oxobutanoic acid + L-Glutamate (R01214, EC 2.6.1.42). Catalysed by branched-chain amino acid aminotransferase: H9Q77_10125.
CoA + Apo-[acyl-carrier protein] => Acyl-carrier protein + Adenosine 3',5'-bisphosphate. CoA + Apo-[acyl-carrier protein] <=> Adenosine 3',5'-bisphosphate + Acyl-carrier protein (R01625, EC 2.7.8.-). Catalysed by 4'-phosphopantetheinyl transferase: H9Q77_10190.
Pyruvate => (S)-2-Acetolactate. (S)-2-Acetolactate + CO2 <=> 2 Pyruvate (R00226, EC 2.2.1.6). Catalysed by acetolactate synthase I/II/III large subunit: ilvB (H9Q77_08005), ilvB (H9Q77_09315); acetolactate synthase I/III small subunit: ilvN (H9Q77_08010), ilvN (H9Q77_08015).
(S)-2-Acetolactate => (R)-2,3-Dihydroxy-3-methylbutanoate. (R)-2,3-Dihydroxy-3-methylbutanoate + NADP+ <=> (S)-2-Acetolactate + NADPH + H+ (R04439, EC 1.1.1.86). Catalysed by ketol-acid reductoisomerase: ilvC (H9Q77_08020).
(R)-2,3-Dihydroxy-3-methylbutanoate => 3-Methyl-2-oxobutanoic acid. (R)-2,3-Dihydroxy-3-methylbutanoate <=> 3-Methyl-2-oxobutanoic acid + H2O (R04441, EC 4.2.1.9). Catalysed by dihydroxy-acid dehydratase: ilvD (H9Q77_09320).
Pantetheine => Pantetheine 4'-phosphate. ATP + Pantetheine <=> ADP + Pantetheine 4'-phosphate (R02971, EC 2.7.1.33). Catalysed by type III pantothenate kinase: H9Q77_02410; type II pantothenate kinase: coaW.
N-((R)-Pantothenoyl)-L-cysteine => (R)-4'-Phosphopantothenoyl-L-cysteine. ATP + N-((R)-Pantothenoyl)-L-cysteine <=> ADP + (R)-4'-Phosphopantothenoyl-L-cysteine (R04391, EC 2.7.1.33). Catalysed by type III pantothenate kinase: H9Q77_02410; type II pantothenate kinase: coaW.

[Compounds on the reference map, across all species]
CoA; Pyruvate; L-Aspartate; Adenosine 3',5'-bisphosphate; L-Cysteine; beta-Alanine; Uracil; 3-Methyl-2-oxobutanoic acid; L-Valine; Acyl-carrier protein; 5,6-Dihydrouracil; (R)-Pantoate; Spermine; Pantetheine; Pantothenate; Dephospho-CoA; 2-Dehydropantoate; (R)-4-Dehydropantoate; (R)-3,3-Dimethylmalate; Pantetheine 4'-phosphate; 3-Ureidopropionate; D-4'-Phosphopantothenate; Apo-[acyl-carrier protein]; N-((R)-Pantothenoyl)-L-cysteine; (R)-2,3-Dihydroxy-3-methylbutanoate; (R)-4'-Phosphopantothenoyl-L-cysteine; 3-Aminopropanal; Pantothenol; (S)-2-Acetolactate; (R)-4-Phosphopantoate

[Modules complete in this genome]
Valine/isoleucine biosynthesis, pyruvate => valine / 2-oxobutanoate => isoleucine (M00019)

[Related pathways]
Glycolysis / Gluconeogenesis; Pyrimidine metabolism; Alanine, aspartate and glutamate metabolism; Cysteine and methionine metabolism; Arginine and proline metabolism; Propanoate metabolism
